# Polyketide sugar unit biosynthesis - Methanosphaera stadtmanae
KEGG pathway mst00523
Organism: Methanosphaera stadtmanae (Prokaryotes > Archaea > Methanobacteriota > Methanosphaera)
Derived from the reference map by orthology, which does not show that the pathway is active here.
Class: Metabolism > Metabolism of terpenoids and polyketides

## dTDP-L-Rha biosynthesis, Glc-1P => dTDP-L-Rha (module M00793, complete in this genome)
(1) D-Glucose 1-phosphate => dTDP-glucose. dTTP + D-Glucose 1-phosphate <=> Diphosphate + dTDP-glucose (R02328, EC 2.7.7.24). Catalysed by glucose-1-phosphate thymidylyltransferase: Msp_1102; UDP-N-acetylglucosamine diphosphorylase / glucose-1-phosphate thymidylyltransferase / UDP-N-acetylgalactosamine diphosphorylase / glucosamine-1-phosphate N-acetyltransferase / galactosamine-1-phosphate N-acetyltransferase: Msp_1301.
(2) dTDP-glucose => dTDP-4-oxo-6-deoxy-D-glucose. dTDP-glucose <=> dTDP-4-oxo-6-deoxy-D-glucose + H2O (R06513, EC 4.2.1.46). Catalysed by dTDP-glucose 4,6-dehydratase: Msp_1114, Msp_0993.
(3) dTDP-4-oxo-6-deoxy-D-glucose <=> dTDP-4-dehydro-beta-L-rhamnose (R06514, EC 5.1.3.13). Catalysed by dTDP-4-dehydrorhamnose 3,5-epimerase: Msp_0539.
(4) dTDP-4-dehydro-beta-L-rhamnose => dTDP-L-rhamnose. dTDP-L-rhamnose + NADP+ <=> dTDP-4-dehydro-beta-L-rhamnose + NADPH + H+ (R02777, EC 1.1.1.133). Catalysed by dTDP-4-dehydrorhamnose reductase: Msp_1116.

## Compounds on the reference map, across all species
D-Glucose 1-phosphate; dTDP-4-dehydro-beta-L-rhamnose; dTDP-glucose; dTDP-6-deoxy-beta-L-talose; dTDP-L-rhamnose; dTDP-4-amino-4,6-dideoxy-D-glucose; dTDP-D-glucuronate; dTDP-3,4-dioxo-2,6-dideoxy-D-glucose; dTDP-D-fucose; dTDP-4-dimethylamino-4,6-dideoxy-5-C-methyl-D-allose; dTDP-4-oxo-5-C-methyl-L-rhamnose; dTDP-4-amino-4,6-dideoxy-5-C-methyl-D-allose; dTDP-4-oxo-6-deoxy-D-glucose; dTDP-3-oxo-6-deoxy-D-glucose; dTDP-3-oxo-4,6-dideoxy-D-glucose; dTDP-3-amino-3,4,6-trideoxy-D-glucose; dTDP-D-desosamine; dTDP-6-deoxy-D-allose; dTDP-3-methyl-4-oxo-2,6-dideoxy-L-allose; dTDP-L-mycarose; Maltol; dTDP-L-megosamine; dTDP-L-olivose; dTDP-L-oleandrose; dTDP-4-oxo-2,6-dideoxy-D-glucose; dTDP-3-amino-3,6-dideoxy-D-glucose; dTDP-4-oxo-6-deoxy-D-allose; dTDP-4-oxo-2,6-dideoxy-L-mannose; dTDP-4-oxo-2,6-dideoxy-D-allose; dTDP-D-mycaminose; dTDP-3-amino-2,3,6-trideoxy-4-keto-D-glucose; dTDP-5-dimethyl-L-lyxose; dTDP-3-oxo-2,6-dideoxy-D-glucose; dTDP-2,6-dideoxy-D-kanosamine; dTDP-D-angolosamine; dTDP-4-oxo-2,3,6-trideoxy-D-glucose; dTDP-4-amino-2,3,4,6-tetradeoxy-D-glucose; dTDP-D-forosamine; dTDP-3-methyl-4-oxo-2,6-dideoxy-D-glucose; dTDP-3-amino-3,6-dideoxy-alpha-D-galactopyranose; dTDP-3-dimethylamino-3,6-dideoxy-alpha-D-galactopyranose; dTDP-3-dehydro-6-deoxy-alpha-D-galactopyranose; dTDP-3-acetamido-3,6-dideoxy-alpha-D-galactopyranose; dTDP-alpha-D-fucofuranose; dTDP-3-O-methyl-4-oxo-2,6-dideoxy-L-mannose; dTDP-3-N,N-dimethylamino-2,3,6-trideoxy-4-keto-D-glucose; dTDP-3-N,N-dimethylamino-4-oxo-2,3,6-trideoxy-L-allose; dTDP-4-hydroxyamino-4,6-dideoxy-alpha-D-glucose; dTDP-4-deoxy-4-thio-alpha-D-digitoxose; dTDP-3-O-methyl-beta-L-rhamnose; dTDP-4-oxo-alpha-D-xylose; dTDP-4-oxo-2-deoxy-alpha-D-pentos-2-ene; dTDP-4-oxo-2-deoxy-beta-L-xylose; dTDP-4-amino-2,4-dideoxy-beta-L-xylose; dTDP-4-methylamino-2,4-dideoxy-beta-L-xylose; dTDP-4-ethylamino-3-O-methyl-2,4-dideoxy-L-threo-pentopyranose; dTDP-3-methyl-4-oxo-alpha-D-ribopyranose; dTDP-madurosamine

## Modules complete in this genome
  dTDP-L-Rha biosynthesis, Glc-1P => dTDP-L-Rha (M00793)

## Related pathways
  Novobiocin biosynthesis; Amino sugar and nucleotide sugar metabolism; Streptomycin biosynthesis
